FoF1-type ATP synthase in Bombilactobacillus bombi BI-2.5

Genome GCF_003522965.1 (Bacilli); 8 of 12 orthologous groups present.

- AtpA, FoF1-type ATP synthase, alpha subunit (COG0056; EC 7.1.2.2): DS830_RS04020 (WP_118908333.1, 510 aa)
  ATP + H2O + 4 H(+)(in) = ADP + phosphate + 5 H(+)(out)
- AtpD, FoF1-type ATP synthase, beta subunit (COG0055; EC 7.1.2.2): DS830_RS04010 (WP_118902188.1, 485 aa)
  ATP + H2O + 4 H(+)(in) = ADP + phosphate + 5 H(+)(out)
- AtpG, FoF1-type ATP synthase, gamma subunit (COG0224; EC 7.1.2.2): DS830_RS04015 (WP_118908332.1, 309 aa)
  ATP + H2O + 4 H(+)(in) = ADP + phosphate + 5 H(+)(out)
- AtpH, FoF1-type ATP synthase, delta subunit (COG0712; EC 7.1.2.2): DS830_RS04025 (WP_118908334.1, 184 aa)
  ATP + H2O + 4 H(+)(in) = ADP + phosphate + 5 H(+)(out)
- AtpC, FoF1-type ATP synthase, epsilon subunit (COG0355; EC 7.1.2.2): DS830_RS04005 (WP_118908331.1, 142 aa)
  ATP + H2O + 4 H(+)(in) = ADP + phosphate + 5 H(+)(out)
- AtpB, FoF1-type ATP synthase, membrane subunit a (COG0356; EC 7.1.2.2): DS830_RS04040 (WP_118902204.1, 237 aa)
  ATP + H2O + 4 H(+)(in) = ADP + phosphate + 5 H(+)(out)
- AtpF, FoF1-type ATP synthase, membrane subunit b or b' (COG0711; EC 7.1.2.2): DS830_RS04030 (WP_118908335.1, 173 aa)
  ATP + H2O + 4 H(+)(in) = ADP + phosphate + 5 H(+)(out)
- AtpE, FoF1-type ATP synthase, membrane subunit c/Archaeal/vacuolar-type H+-ATPase, subunit K (COG0636; EC 7.1.2.2): DS830_RS04035 (WP_118902201.1, 69 aa)
  ATP + H2O + 4 H(+)(in) = ADP + phosphate + 5 H(+)(out)
Not found in this genome: AtpI (COG3312), AtpZ (COG5336), Atp1 (COG5756), AtpR (COG5757)
